Organism: Coprothermobacter proteolyticus DSM 5265. Proteins placed by automatic annotation (unreviewed entries).

Member: acyl phosphate:glycerol-3-phosphate acyltransferase (EC 2.3.1.275). Genes: plsY (COPRO5265_0550, B5Y808)
  an acyl phosphate + sn-glycerol 3-phosphate = a 1-acyl-sn-glycero-3-phosphate + phosphate [RHEA:34075]
Member: phosphate acyltransferase (EC 2.3.1.274). Genes: plsX2 (COPRO5265_0501, B5Y7W3)
  a fatty acyl-[ACP] + phosphate = an acyl phosphate + holo-[ACP] [RHEA:42292]

Pathway: phospholipid metabolism (lipid metabolism) in Coprothermobacter proteolyticus DSM 5265.
